Organism: Musa acuminata
Source: MapMan bin assignment (PLAZA 5.0)

Genes assigned to this bin (7):
Ma01_g01660, Ma11_g19810, Ma01_g04960, Ma10_g00750, Ma05_g22720, Ma07_g16930, Ma05_g17270

MapMan bin: Protein homeostasis > protein quality control > ribosome-associated chaperone activities > NAC chaperone heterodimer > subunit alpha
Identifier: 19.1.2.1.1
Parent bin: Protein homeostasis > protein quality control > ribosome-associated chaperone activities > NAC chaperone heterodimer
